Beta-alanine biosynthesis in Bos indicus x Bos taurus

Class: Amino-acid biosynthesis. Proteins placed by automatic annotation (unreviewed entries).

Member: dihydropyrimidine dehydrogenase (NADP(+)) (EC 1.3.1.2). Genes: DPYD (A0A4W2CZQ6)
  5,6-dihydrouracil + NADP(+) = uracil + NADPH + H(+) [RHEA:18093]
  5,6-dihydrothymine + NADP(+) = thymine + NADPH + H(+) [RHEA:58284]
Member: dihydropyrimidine dehydrogenase (NADP(+)) (EC 1.3.1.2). Genes: DPYD (A0A4W2CZW3)
  5,6-dihydrothymine + NADP(+) = thymine + NADPH + H(+) [RHEA:58284]
  5,6-dihydrouracil + NADP(+) = uracil + NADPH + H(+) [RHEA:18093]
